Propanoate degradation in Arthrobacter oryzae

Class: Organic acid metabolism. Proteins placed by automatic annotation (unreviewed entries).

Member: aconitate hydratase (EC 4.2.1.3). Genes: D7003_16035 (A0A3N0BRM9)
  citrate = D-threo-isocitrate [RHEA:10336]
Member: methylisocitrate lyase (EC 4.1.3.30). Genes: prpB (D7003_15345, A0A3N0BRR4)
  (2S,3R)-3-hydroxybutane-1,2,3-tricarboxylate = pyruvate + succinate [RHEA:16809]
Member: 3-isopropylmalate dehydratase (EC 4.2.1.33). Genes: leuC (D7003_11685, A0A3N0BWU3)
  (2R,3S)-3-isopropylmalate = (2S)-2-isopropylmalate [RHEA:32287]
